Organism: Thermohalobaculum xanthum. Proteins placed by automatic annotation (unreviewed entries).

Sub-pathway: formate from formaldehyde (glutathione route)
Step 1 of 3: S-(hydroxymethyl)glutathione synthase (EC 4.4.1.22). Genes: gfa (H0I76_15765, A0A8J7M977)
  S-(hydroxymethyl)glutathione = glutathione + formaldehyde [RHEA:22488]

Pathway: formaldehyde degradation (one-carbon metabolism) in Thermohalobaculum xanthum.
